Pathway: Arginine biosynthesis - Shewanella acanthi
KEGG pathway sach00220
Organism: Shewanella acanthi (Prokaryotes > Bacteria > other Gammaproteobacteria > Shewanella)
Projected from a reference pathway through KEGG orthologs, so not all of it need apply to this organism.
Only part of this genome's gene assignments is listed here.
Class: Metabolism > Amino acid metabolism

Ornithine-ammonia cycle (module M00978, partly present)
1. Ammonia => L-Glutamine. ATP + L-Glutamate + Ammonia <=> ADP + Orthophosphate + L-Glutamine (R00253, EC 6.3.1.2). Catalysed by glutamine synthetase: glnA (K0H61_01165), K0H61_13090.
2. L-Glutamine => Carbamoyl phosphate. 2 ATP + L-Glutamine + HCO3- + H2O <=> 2 ADP + Orthophosphate + L-Glutamate + Carbamoyl phosphate (R00575, EC 6.3.5.5). Catalysed by carbamoyl-phosphate synthase large subunit: carB (K0H61_04045); carbamoyl-phosphate synthase small subunit: carA (K0H61_04040).
3. Carbamoyl phosphate => L-Citrulline. Reaction R01398.
4. L-Citrulline => N-(L-Arginino)succinate. ATP + L-Citrulline + L-Aspartate <=> AMP + Diphosphate + N-(L-Arginino)succinate (R01954, EC 6.3.4.5). Catalysed by argininosuccinate synthase: K0H61_16360.
5. N-(L-Arginino)succinate => L-Arginine. N-(L-Arginino)succinate <=> Fumarate + L-Arginine (R01086, EC 4.3.2.1). Catalysed by argininosuccinate lyase: argH (K0H61_16355).
6. L-Arginine => CO2 + Ammonia. Reaction R13308.

Ornithine biosynthesis, glutamate => ornithine (module M00028, partly present)
1. L-Glutamate => N-Acetyl-L-glutamate. Acetyl-CoA + L-Glutamate <=> CoA + N-Acetyl-L-glutamate (R00259, EC 2.3.1.1). Catalysed by amino-acid N-acetyltransferase: argA (K0H61_15960).
2. N-Acetyl-L-glutamate => N-Acetyl-L-glutamate 5-phosphate. ATP + N-Acetyl-L-glutamate <=> ADP + N-Acetyl-L-glutamate 5-phosphate (R02649, EC 2.7.2.8). Catalysed by acetylglutamate kinase: argB (K0H61_16370).
3. N-Acetyl-L-glutamate 5-phosphate => N-Acetyl-L-glutamate 5-semialdehyde. N-Acetyl-L-glutamate 5-semialdehyde + Orthophosphate + NADP+ <=> N-Acetyl-L-glutamate 5-phosphate + NADPH + H+ (R03443, EC 1.2.1.38). Catalysed by N-acetyl-gamma-glutamyl-phosphate reductase: argC (K0H61_16375).
4. N-Acetyl-L-glutamate 5-semialdehyde => N-Acetylornithine. Reaction R02283.
5. N-Acetylornithine => L-Ornithine. Reaction R00669 or R02282.

Further reactions
  L-Glutamate <=> Ammonia. L-Glutamate + NAD+ + H2O <=> 2-Oxoglutarate + Ammonia + NADH + H+ (R00243, EC 1.4.1.2). Catalysed by glutamate dehydrogenase: K0H61_07755.
  L-Glutamine => Ammonia. L-Glutamine + H2O <=> L-Glutamate + Ammonia (R00256, EC 6.3.5.5). Catalysed by carbamoyl-phosphate synthase large subunit: carB; carbamoyl-phosphate synthase small subunit: carA.
  2-Oxoglutarate => L-Glutamate. L-Aspartate + 2-Oxoglutarate <=> Oxaloacetate + L-Glutamate (R00355, EC 2.6.1.1). Catalysed by aspartate aminotransferase: K0H61_09170.
